One subsystem of Zygosaccharomyces_rouxii (Yeast-Species-GEMs, models), a genome-scale metabolic model of Zygosaccharomyces rouxii: 576 reactions and 270 genes (part 2 of 3).

219. aldehyde dehydrogenase (isoamyl alcohol, NAD), EC 1.1.1.1
   3-methylbutanal + H+ + NADH => isoamylol + NAD  (mitochondrion)
   Genes: ZYRO0C12562g

220. aldehyde dehydrogenase (isobutyl alcohol, NAD), EC 1.1.1.1
   H+ + isobutyraldehyde + NADH => isobutanol + NAD  (mitochondrion)
   Genes: ZYRO0C12562g

221. aldehyde dehydrogenase (phenylacetaldehyde, NAD), EC 1.2.1.3
   H2O + NAD + phenylacetaldehyde => 2 H+ + NADH + phenylacetic acid  (cytoplasm)
   Genes: ALD3 or ALD2

222. aldehyde dehydrogenase (tryptophol, NAD), EC 1.1.1.1
   H+ + indol-3-ylacetaldehyde + NADH => NAD + tryptophol  (mitochondrion)
   Genes: ZYRO0C12562g

223. Aminobutyraldehyde dehydrogenase, EC 1.2.1.5
   4-aminobutanal + H2O + NAD => gamma-aminobutyrate + 2 H+ + NADH  (mitochondrion)
   Genes: ALD4

224. C-5 sterol desaturase, EC 1.14.19.20
   episterol + H+ + NADPH + oxygen => ergosta-5,7,24(28)-trien-3beta-ol + 2 H2O + NADP(+)  (cytoplasm)
   Genes: ERG3

225. catalase, EC 1.11.1.6
   2 hydrogen peroxide => 2 H2O + oxygen  (cytoplasm)
   Genes: ZYRO0C17842g

226. catalase, EC 1.11.1.6
   2 hydrogen peroxide => 2 H2O + oxygen  (peroxisome)
   Genes: CTA1

227. cis-prenyltransferase step 01, EC 2.5.1.87
   farnesyl diphosphate + isopentenyl diphosphate => diphosphate + geranylgeranyl diphosphate  (lipid particle)
   Genes: RER2

228. cis-prenyltransferase step 02, EC 2.5.1.87
   geranylgeranyl diphosphate + isopentenyl diphosphate => diphosphate + pentaprenyl diphosphate  (lipid particle)
   Genes: RER2

229. cis-prenyltransferase step 03, EC 2.5.1.87
   isopentenyl diphosphate + pentaprenyl diphosphate => diphosphate + hexaprenyl diphosphate  (lipid particle)
   Genes: RER2

230. cis-prenyltransferase step 04, EC 2.5.1.87
   hexaprenyl diphosphate + isopentenyl diphosphate => diphosphate + heptaprenyl diphosphate  (lipid particle)
   Genes: RER2

231. cis-prenyltransferase step 05, EC 2.5.1.87
   heptaprenyl diphosphate + isopentenyl diphosphate => diphosphate + octaprenyl diphosphate  (lipid particle)
   Genes: RER2

232. cis-prenyltransferase step 06, EC 2.5.1.87
   isopentenyl diphosphate + octaprenyl diphosphate => diphosphate + nonaprenyl diphosphate  (lipid particle)
   Genes: RER2

233. cis-prenyltransferase step 07, EC 2.5.1.87
   isopentenyl diphosphate + nonaprenyl diphosphate => decaprenyl diphosphate + diphosphate  (lipid particle)
   Genes: RER2

234. cis-prenyltransferase step 08, EC 2.5.1.87
   decaprenyl diphosphate + isopentenyl diphosphate => diphosphate + undecaprenyl diphosphate  (lipid particle)
   Genes: RER2

235. cis-prenyltransferase step 09, EC 2.5.1.87
   isopentenyl diphosphate + undecaprenyl diphosphate => diphosphate + dodecaprenyl diphosphate  (lipid particle)
   Genes: RER2

236. cis-prenyltransferase step 10, EC 2.5.1.87
   dodecaprenyl diphosphate + isopentenyl diphosphate => diphosphate + tridecaprenyl diphosphate  (lipid particle)
   Genes: RER2

237. cis-prenyltransferase step 11, EC 2.5.1.87
   isopentenyl diphosphate + tridecaprenyl diphosphate => diphosphate + tetradecaprenyl diphosphate  (lipid particle)
   Genes: RER2

238. cis-prenyltransferase step 12, EC 2.5.1.87
   isopentenyl diphosphate + tetradecaprenyl diphosphate => diphosphate + pentadecaprenyl diphosphate  (lipid particle)
   Genes: RER2

239. cis-prenyltransferase step 13, EC 2.5.1.87
   isopentenyl diphosphate + pentadecaprenyl diphosphate => diphosphate + hexadecaprenyl diphosphate  (lipid particle)
   Genes: RER2

240. cis-prenyltransferase step 14, EC 2.5.1.87
   hexadecaprenyl diphosphate + isopentenyl diphosphate <=> diphosphate + heptadecaprenyl diphosphate  (lipid particle)
   Genes: RER2

241. cis-prenyltransferase step 15, EC 2.5.1.87
   heptadecaprenyl diphosphate + isopentenyl diphosphate <=> diphosphate + octadecaprenyl diphosphate  (lipid particle)
   Genes: RER2

242. cis-prenyltransferase step 16, EC 2.5.1.87
   isopentenyl diphosphate + octadecaprenyl diphosphate => diphosphate + nonadecaprenyl diphosphate  (lipid particle)
   Genes: RER2

243. cis-prenyltransferase step 17, EC 2.5.1.87
   isopentenyl diphosphate + nonadecaprenyl diphosphate => diphosphate + icosaprenyl diphosphate  (lipid particle)
   Genes: RER2

244. cis-prenyltransferase step 18, EC 2.5.1.87
   icosaprenyl diphosphate + isopentenyl diphosphate => diphosphate + henicosaprenyl diphosphate  (lipid particle)
   Genes: RER2

245. cis-prenyltransferase step 19, EC 2.5.1.87
   henicosaprenyl diphosphate + isopentenyl diphosphate => diphosphate + docosaprenyl diphosphate  (lipid particle)
   Genes: RER2

246. citrate to cis-aconitate(3-), cytoplasmic, EC 4.2.1.3
   citrate <=> cis-aconitate + H2O  (cytoplasm)
   Genes: ACO1

247. cis-aconitate(3-) to isocitrate, EC 4.2.1.3
   cis-aconitate + H2O <=> isocitrate  (cytoplasm)
   Genes: ACO1

248. isocitrate lyase, EC 4.1.3.1, 4.1.3.30
   isocitrate => glyoxylate + succinate  (cytoplasm)
   Genes: ICL1

249. cysteine synthase, EC 2.5.1.47, 2.5.1.49
   hydrogen sulfide + O-acetyl-L-serine => acetate + H+ + L-cysteine  (cytoplasm)
   Genes: MET17

250. cystathionine gamma-synthase, EC 2.5.1.48
   L-cysteine + O-acetyl-L-homoserine => acetate + H+ + L-cystathionine  (cytoplasm)
   Genes: STR2

251. cystathionine b-lyase, EC 4.4.1.8
   H2O + L-cystathionine => ammonium + L-homocysteine + pyruvate  (cytoplasm)
   Genes: ZYRO0G19184g

252. 5-methyltetrahydropteroyltriglutamate-homocysteine S-methyltransferase, EC 2.1.1.14
   5-methyltetrahydropteroyltri-L-glutamic acid + L-homocysteine => L-methionine + tetrahydropteroyltri-L-glutamic acid  (cytoplasm)
   Genes: MET6

253. methionine adenosyltransferase, EC 2.5.1.6
   ATP + H2O + L-methionine => diphosphate + phosphate + S-adenosyl-L-methionine  (cytoplasm)
   Genes: SAM2 or SAM1

254. homocysteine S-methyltransferase, EC 2.1.1.10
   L-homocysteine + S-adenosyl-L-methionine => H+ + L-methionine + S-adenosyl-L-homocysteine  (cytoplasm)
   Genes: MHT1

255. S-adenosyl-methionine delta-24-sterol-c-methyltransferase, EC 2.1.1.41
   S-adenosyl-L-methionine + zymosterol => fecosterol + H+ + S-adenosyl-L-homocysteine  (cytoplasm)
   Genes: ERG6

256. uroporphyrinogen methyltransferase, EC 2.1.1.107
   2 S-adenosyl-L-methionine + uroporphyrinogen III => H+ + precorrin-2 + 2 S-adenosyl-L-homocysteine  (cytoplasm)
   Genes: ZYRO0B15796g

257. sirohydrochlorin dehydrogenase, EC 1.3.1.76, 4.99.1.4
   NAD + precorrin-2 => H+ + NADH + sirohydrochlorin  (cytoplasm)
   Genes: MET8

258. sirohydrochlorin ferrochetalase, EC 1.3.1.76, 4.99.1.4
   iron(2+) + sirohydrochlorin => 3 H+ + siroheme  (cytoplasm)
   Genes: MET8

259. methionine synthase, EC 2.1.1.14
   5-methyltetrahydrofolate + L-homocysteine => H+ + L-methionine + THF  (cytoplasm)
   Genes: MET6

260. ferrochelatase, EC 4.99.1.1
   iron(2+) + protoporphyrin => ferroheme b + 2 H+  (mitochondrion)
   Genes: HEM15

261. Heme O synthase, EC 2.5.1.-
   farnesyl diphosphate + ferroheme b + H2O => diphosphate + heme o  (mitochondrion)
   Genes: COX10

262. FMN adenylyltransferase, EC 2.7.7.2
   ATP + FMN + H+ => diphosphate + FAD  (cytoplasm)
   Genes: FAD1

263. formaldehyde dehydrogenase, EC 1.1.1.-, 1.1.1.1, 1.1.1.284
   formaldehyde + glutathione + NAD => H+ + NADH + S-formylglutathione  (cytoplasm)
   Genes: SFA1

264. glucan 1,4-alpha-glucosidase, EC 2.4.1.25, 3.2.1.33
   glycogen + H2O => D-glucose  (cytoplasm)
   Genes: GDB1

265. hexokinase (D-glucose:ATP), EC 2.7.1.1, 2.7.1.2
   ATP + D-glucose => ADP + D-glucose 6-phosphate + H+  (cytoplasm)
   Genes: YLR446W or GLK1 or HXK1 or HXK2

266. phosphoglucomutase, EC 5.4.2.2
   D-glucose 6-phosphate <=> D-glucose 1-phosphate  (cytoplasm)
   Genes: PGM2 or PGM1

267. glutamate-5-semialdehyde dehydrogenase, EC 1.2.1.41
   H+ + L-gamma-glutamyl phosphate + NADPH => L-glutamic 5-semialdehyde + NADP(+) + phosphate  (cytoplasm)
   Genes: PRO2

268. glycogen phosphorylase, EC 2.4.1.1
   glycogen + phosphate => D-glucose 1-phosphate  (cytoplasm)
   Genes: GPH1

269. GTP cyclohydrolase II, EC 3.5.4.25
   GTP + 3 H2O => 2,5-diamino-4-hydroxy-6-(5-phosphoribosylamino)pyrimidine + diphosphate + formate + 2 H+  (cytoplasm)
   Genes: RIB1

270. hexokinase (D-fructose:ATP), EC 2.7.1.1
   ATP + D-fructose => ADP + D-fructose 6-phosphate + H+  (cytoplasm)
   Genes: YLR446W or HXK1 or HXK2

271. hexokinase (D-mannose:ATP), EC 2.7.1.1
   ATP + D-mannose => ADP + D-mannose 6-phosphate + H+  (cytoplasm)
   Genes: YLR446W or HXK1 or HXK2

272. phosphomannomutase, EC 5.4.2.8
   D-mannose 1-phosphate <=> D-mannose 6-phosphate  (cytoplasm)
   Genes: SEC53

273. isocitrate dehydrogenase (NADP+), peroxisomal, EC 1.1.1.42
   isocitrate + NADP(+) => 2-oxoglutarate + CO2 + NADPH  (peroxisome)
   Genes: IDP3

274. itaconate-CoA ligase (ADP-forming), EC 6.2.1.5
   ATP + CoA + itaconate <=> ADP + itaconyl-CoA + phosphate  (mitochondrion)
   Genes: LSC2 and LSC1

275. L-allo-threonine aldolase, EC 4.1.2.48
   L-allothreonine => acetaldehyde + L-glycine  (cytoplasm)
   Genes: GLY1

276. L-hydroxyproline reductase (NADP), EC 1.5.1.2
   1-pyrroline-3-hydroxy-5-carboxylic acid + 2 H+ + NADPH => L-proline + NADP(+)  (cytoplasm)
   Genes: PRO3

277. L-serine deaminase, EC 4.3.1.17, 4.3.1.19
   L-serine => ammonium + pyruvate  (cytoplasm)
   Genes: CHA1

278. L-threonine deaminase, EC 4.3.1.19
   L-threonine => 2-oxobutanoate + ammonium  (mitochondrion)
   Genes: ILV1

279. 2-aceto-2-hydroxybutanoate synthase, EC 2.2.1.6
   2-oxobutanoate + H+ + pyruvate => (S)-2-acetyl-2-hydroxybutanoate + CO2  (mitochondrion)
   Genes: (ILV6 and ILV2) or ILV2

280. ketol-acid reductoisomerase (2-aceto-2-hydroxybutanoate), EC 1.1.1.86
   (S)-2-acetyl-2-hydroxybutanoate + H+ + NADPH => (2R,3R)-2,3-dihydroxy-3-methylpentanoate + NADP(+)  (mitochondrion)
   Genes: ILV5

281. dihydroxy-acid dehydratase (2,3-dihydroxy-3-methylpentanoate), EC 4.2.1.9
   (2R,3R)-2,3-dihydroxy-3-methylpentanoate => (S)-3-methyl-2-oxopentanoate + H2O  (mitochondrion)
   Genes: ILV3

282. lanosterol synthase, EC 5.4.99.7
   (S)-2,3-epoxysqualene => lanosterol  (cytoplasm)
   Genes: ERG7

283. cytochrome P450 lanosterol 14-alpha-demethylase (NADP), EC 1.14.13.70, 1.6.2.4
   2 H+ + lanosterol + 3 NADPH + 3 oxygen => 4,4-dimethyl-5alpha-cholesta-8,14,24-trien-3beta-ol + formate + 4 H2O + 3 NADP(+)  (cytoplasm)
   Genes: ERG11 and NCP1

284. C-14 sterol reductase, EC 1.3.1.70
   4,4-dimethyl-5alpha-cholesta-8,14,24-trien-3beta-ol + H+ + NADPH => 14-demethyllanosterol + NADP(+)  (cytoplasm)
   Genes: ERG24

285. mannose-1-phosphate guanylyltransferase, EC 2.7.7.13
   D-mannose 1-phosphate + GTP + H+ => diphosphate + GDP-alpha-D-mannose  (cytoplasm)
   Genes: PSA1

286. methylisocitrate lyase, EC 4.1.3.30
   (2S,3R)-3-hydroxybutane-1,2,3-tricarboxylic acid => pyruvate + succinate  (mitochondrion)
   Genes: ICL2

287. acetolactate synthase, EC 2.2.1.6
   H+ + 2 pyruvate => 2-acetyllactic acid + CO2  (mitochondrion)
   Genes: (ILV6 and ILV2) or ILV2

288. acetohydroxy acid isomeroreductase, EC 1.1.1.86
   2-acetyllactic acid + H+ + NADPH => (R)-2,3-dihydroxy-3-methylbutanoate + NADP(+)  (mitochondrion)
   Genes: ILV5

289. dihydroxy-acid dehydratase (2,3-dihydroxy-3-methylbutanoate), EC 4.2.1.9
   (R)-2,3-dihydroxy-3-methylbutanoate => 3-methyl-2-oxobutanoate + H2O  (mitochondrion)
   Genes: ILV3

290. nucleoside diphosphate kinase, EC 2.7.4.6
   ATP + dADP => ADP + dATP  (cytoplasm)
   Genes: YNK1

291. nucleoside diphosphate kinase, EC 2.7.4.6
   ATP + dCDP => ADP + dCTP  (cytoplasm)
   Genes: YNK1

292. nucleoside diphosphate kinase, EC 2.7.4.6
   ATP + dGDP => ADP + dGTP  (cytoplasm)
   Genes: YNK1

293. nucleoside diphosphate kinase, EC 2.7.4.6
   ATP + dTDP => ADP + dTTP  (cytoplasm)
   Genes: YNK1

294. nucleoside diphosphate kinase, EC 2.7.4.6
   ATP + GDP => ADP + GTP  (cytoplasm)
   Genes: YNK1

295. nucleoside diphosphate kinase, EC 2.7.4.6
   ATP + IDP => ADP + ITP  (cytoplasm)
   Genes: YNK1

296. nucleoside diphosphate kinase, EC 2.7.4.6
   ATP + dIDP <=> ADP + dITP  (cytoplasm)
   Genes: YNK1

297. nucleoside diphosphate kinase, EC 2.7.4.6
   ATP + dUDP <=> ADP + dUTP  (cytoplasm)
   Genes: YNK1

298. nucleoside-diphosphate kinase (ATP:UDP), EC 2.7.4.6
   ATP + UDP => ADP + UTP  (cytoplasm)
   Genes: YNK1

299. O-acetylhomoserine (thiol)-lyase, EC 2.5.1.47, 2.5.1.49
   methanethiol + O-acetyl-L-homoserine => acetate + H+ + L-methionine  (cytoplasm)
   Genes: MET17

300. O-acetylhomoserine (thiol)-lyase, EC 2.5.1.47, 2.5.1.49
   hydrogen sulfide + O-acetyl-L-homoserine => acetate + H+ + L-homocysteine  (cytoplasm)
   Genes: MET17

301. porphobilinogen synthase, EC 4.2.1.24
   2 5-aminolevulinate => H+ + 2 H2O + porphobilinogen  (cytoplasm)
   Genes: HEM2

302. hydroxymethylbilane synthase, EC 2.5.1.61
   H2O + 4 porphobilinogen => 4 ammonium + preuroporphyrinogen  (cytoplasm)
   Genes: HEM3

303. uroporphyrinogen-III synthase, EC 4.2.1.75
   preuroporphyrinogen => H2O + uroporphyrinogen III  (cytoplasm)
   Genes: HEM4

304. uroporphyrinogen decarboxylase (uroporphyrinogen III), EC 4.1.1.37
   4 H+ + uroporphyrinogen III => 4 CO2 + coproporphyrinogen III  (cytoplasm)
   Genes: HEM12

305. coproporphyrinogen oxidase (O2 required), EC 1.3.3.3
   coproporphyrinogen III + 2 H+ + oxygen => 2 CO2 + 2 H2O + protoporphyrinogen  (cytoplasm)
   Genes: HEM13

306. proline oxidase (NAD), EC 1.5.5.2
   FAD + L-proline => 1-pyrroline-5-carboxylate + FADH2  (mitochondrion)
   Genes: PUT1

307. purine-nucleoside phosphorylase, EC 2.4.2.1, 2.4.2.28, 3.2.2.3
   nicotinamide ribose + phosphate => alpha-D-ribose 1-phosphate(2-) + H+ + nicotinamide  (cytoplasm)
   Genes: URH1 and MEU1 and PNP1

308. guanosine phosphorylase, EC 2.4.2.1
   guanosine + phosphate <=> alpha-D-ribose 1-phosphate(2-) + guanine  (cytoplasm)
   Genes: PNP1

309. inosine phosphorylase, EC 2.4.2.1
   inosine + phosphate <=> alpha-D-ribose 1-phosphate(2-) + hypoxanthine  (cytoplasm)
   Genes: PNP1

310. guanosine phosphorylase, EC 2.4.2.1
   guanosine + phosphate <=> alpha-D-ribose 1-phosphate(2-) + guanine  (mitochondrion)
   Genes: PNP1

311. pyrroline-5-carboxylate reductase, EC 1.5.1.2
   1-pyrroline-5-carboxylate + 2 H+ + NADPH => L-proline + NADP(+)  (cytoplasm)
   Genes: PRO3

312. riboflavin synthase, EC 2.5.1.9
   2 6,7-dimethyl-8-(1-D-ribityl)lumazine => 5-amino-6-(D-ribitylamino)uracil + riboflavin  (cytoplasm)
   Genes: RIB5

313. S-adenosyl-L-methionine:3-hexaprenyl-4,5-dihydroxylate O-methyltransferase, EC 1.14.13.-, 2.1.1.114, 2.1.1.201, 2.1.1.64, 2.7.-.-
   3-hexaprenyl-4,5-dihydroxybenzoic acid + S-adenosyl-L-methionine => 3-hexaprenyl-4-hydroxy-5-methoxybenzoic acid + H+ + S-adenosyl-L-homocysteine  (mitochondrion)
   Genes: COQ4 and COQ8 and COQ6 and COQ9 and COQ5 and COQ3 and CAT5

314. squalene epoxidase (NAD), EC 1.14.14.17
   H+ + NADH + oxygen + squalene => (S)-2,3-epoxysqualene + H2O + NAD  (endoplasmic reticulum)
   Genes: ERG1

315. squalene epoxidase (NADP), EC 1.14.14.17
   H+ + NADPH + oxygen + squalene => (S)-2,3-epoxysqualene + H2O + NADP(+)  (endoplasmic reticulum)
   Genes: ERG1

316. tetrahydrofolate aminomethyltransferase, EC 1.4.4.2, 1.8.1.4, 2.1.2.10
   5,10-methenyl-THF + H2O => 5-formyltetrahydrofolic acid + H+  (mitochondrion)
   Genes: GCV3 and GCV1 and LPD1 and GCV2

317. trans-pentaprenyltranstransferase, EC 2.5.1.-
   isopentenyl diphosphate + pentaprenyl diphosphate => diphosphate + hexaprenyl diphosphate  (mitochondrion)
   Genes: COQ1

318. hydroxybenzoate octaprenyltransferase, EC 2.5.1.39
   4-hydroxybenzoate + hexaprenyl diphosphate => 3-hexaprenyl-4-hydroxybenzoic acid + diphosphate  (mitochondrion)
   Genes: COQ2

319. UDPglucose 4-epimerase, EC 5.1.3.2, 5.1.3.3
   UDP-D-glucose <=> UDP-D-galactose  (cytoplasm)
   Genes: GAL10

320. B-hydroxyacyl-CoA dehydratase (trans-tetradec-2-enoyl-CoA), EC 4.2.1.134
   (S)-3-hydroxytetradecanoyl-CoA <=> H2O + trans-tetradec-2-enoyl-CoA  (endoplasmic reticulum membrane)
   Genes: PHS1

321. trans-2-enoyl-CoA reductase (n-C14:0CoA), EC 1.3.1.93
   H+ + NADPH + trans-tetradec-2-enoyl-CoA => myristoyl-CoA + NADP(+)  (endoplasmic reticulum membrane)
   Genes: TSC13

322. B-hydroxyacyl-CoA dehydratase (trans-hexadec-2-enoyl-CoA), EC 4.2.1.134
   (S)-3-hydroxypalmitoyl-CoA <=> H2O + trans-hexadec-2-enoyl-CoA  (endoplasmic reticulum membrane)
   Genes: PHS1

323. trans-2-enoyl-CoA reductase (n-C16:0CoA), EC 1.3.1.93
   H+ + NADPH + trans-hexadec-2-enoyl-CoA => palmitoyl-CoA + NADP(+)  (endoplasmic reticulum membrane)
   Genes: TSC13

324. glycerol-3-phosphate acyltransferase (16:0), ER membrane, EC 2.3.1.15, 2.3.1.42
   palmitoyl-CoA + glycerol 3-phosphate => CoA + 1-acyl-sn-glycerol 3-phosphate (16:0)  (endoplasmic reticulum membrane)
   Genes: SCT1 or GPT2

325. 1-acyl-sn-glycerol-3-phosphate acyltransferase (1-16:0, 2-16:1), ER membrane, EC 2.3.1.23, 2.3.1.51
   palmitoleoyl-CoA(4-) + 1-acyl-sn-glycerol 3-phosphate (16:0) => CoA + phosphatidate (1-16:0, 2-16:1)  (endoplasmic reticulum membrane)
   Genes: ALE1

326. PA phosphatase (1-16:0, 2-16:1), ER membrane, EC 3.1.3.4
   H2O + phosphatidate (1-16:0, 2-16:1) => phosphate + diglyceride (1-16:0, 2-16:1)  (endoplasmic reticulum membrane)
   Genes: PAH1

327. ethanolaminephosphotransferase (1-16:0, 2-16:1), ER membrane, EC 2.7.8.1, 2.7.8.2
   diglyceride (1-16:0, 2-16:1) + CDP-ethanolamine => H+ + CMP + phosphatidylethanolamine (1-16:0, 2-16:1)  (endoplasmic reticulum membrane)
   Genes: EPT1

328. PE methyltransferase (1-16:0, 2-16:1), ER membrane, EC 2.1.1.17, 2.1.1.71
   phosphatidylethanolamine (1-16:0, 2-16:1) + S-adenosyl-L-methionine => H+ + S-adenosyl-L-homocysteine + phosphatidyl-N-methylethanolamine (1-16:0, 2-16:1)  (endoplasmic reticulum membrane)
   Genes: CHO2 or OPI3

329. phosphatidyl-N-methylethanolamine methyltransferase (1-16:0, 2-16:1), ER membrane, EC 2.1.1.17, 2.1.1.71
   S-adenosyl-L-methionine + phosphatidyl-N-methylethanolamine (1-16:0, 2-16:1) => H+ + S-adenosyl-L-homocysteine + phosphatidyl-N,N-dimethylethanolamine (1-16:0, 2-16:1)  (endoplasmic reticulum membrane)
   Genes: OPI3

330. phosphatidyl-N,N-dimethylethanolamine methyltransferase (1-16:0, 2-16:1), ER membrane, EC 2.1.1.17, 2.1.1.71
   S-adenosyl-L-methionine + phosphatidyl-N,N-dimethylethanolamine (1-16:0, 2-16:1) => H+ + S-adenosyl-L-homocysteine + phosphatidylcholine (1-16:0, 2-16:1)  (endoplasmic reticulum membrane)
   Genes: OPI3

331. cholinephosphotransferase (1-16:0, 2-16:1), ER membrane, EC 2.7.8.1, 2.7.8.2
   diglyceride (1-16:0, 2-16:1) + CDP-choline => H+ + CMP + phosphatidylcholine (1-16:0, 2-16:1)  (endoplasmic reticulum membrane)
   Genes: EPT1 or CPT1

332. CDP-diacylglycerol synthase (1-16:0, 2-16:1), ER membrane, EC 2.7.7.41
   H+ + phosphatidate (1-16:0, 2-16:1) + CTP <=> diphosphate + CDP-diacylglycerol (1-16:0, 2-16:1)  (endoplasmic reticulum membrane)
   Genes: CDS1

333. PS synthase (1-16:0, 2-16:1), ER membrane, EC 2.7.8.8
   CDP-diacylglycerol (1-16:0, 2-16:1) + L-serine => H+ + CMP + phosphatidyl-L-serine (1-16:0, 2-16:1)  (endoplasmic reticulum membrane)
   Genes: CHO1

334. 1-acyl-sn-glycerol-3-phosphate acyltransferase (1-16:0, 2-18:1), ER membrane, EC 2.3.1.23, 2.3.1.51
   oleoyl-CoA + 1-acyl-sn-glycerol 3-phosphate (16:0) => CoA + phosphatidate (1-16:0, 2-18:1)  (endoplasmic reticulum membrane)
   Genes: SLC1 or ALE1

335. PA phosphatase (1-16:0, 2-18:1), ER membrane, EC 3.1.3.4
   H2O + phosphatidate (1-16:0, 2-18:1) => phosphate + diglyceride (1-16:0, 2-18:1)  (endoplasmic reticulum membrane)
   Genes: PAH1

336. ethanolaminephosphotransferase (1-16:0, 2-18:1), ER membrane, EC 2.7.8.1, 2.7.8.2
   diglyceride (1-16:0, 2-18:1) + CDP-ethanolamine => H+ + CMP + phosphatidylethanolamine (1-16:0, 2-18:1)  (endoplasmic reticulum membrane)
   Genes: EPT1

337. PE methyltransferase (1-16:0, 2-18:1), ER membrane, EC 2.1.1.17, 2.1.1.71
   S-adenosyl-L-methionine + phosphatidylethanolamine (1-16:0, 2-18:1) => H+ + S-adenosyl-L-homocysteine + phosphatidyl-N-methylethanolamine (1-16:0, 2-18:1)  (endoplasmic reticulum membrane)
   Genes: CHO2 or OPI3

338. phosphatidyl-N-methylethanolamine methyltransferase (1-16:0, 2-18:1), ER membrane, EC 2.1.1.17, 2.1.1.71
   S-adenosyl-L-methionine + phosphatidyl-N-methylethanolamine (1-16:0, 2-18:1) => H+ + S-adenosyl-L-homocysteine + phosphatidyl-N,N-dimethylethanolamine (1-16:0, 2-18:1)  (endoplasmic reticulum membrane)
   Genes: OPI3

339. phosphatidyl-N,N-dimethylethanolamine methyltransferase (1-16:0, 2-18:1), ER membrane, EC 2.1.1.17, 2.1.1.71
   S-adenosyl-L-methionine + phosphatidyl-N,N-dimethylethanolamine (1-16:0, 2-18:1) => H+ + S-adenosyl-L-homocysteine + phosphatidylcholine (1-16:0, 2-18:1)  (endoplasmic reticulum membrane)
   Genes: OPI3

340. cholinephosphotransferase (1-16:0, 2-18:1), ER membrane, EC 2.7.8.1, 2.7.8.2
   diglyceride (1-16:0, 2-18:1) + CDP-choline => H+ + CMP + phosphatidylcholine (1-16:0, 2-18:1)  (endoplasmic reticulum membrane)
   Genes: EPT1 or CPT1

341. CDP-diacylglycerol synthase (1-16:0, 2-18:1), ER membrane, EC 2.7.7.41
   H+ + phosphatidate (1-16:0, 2-18:1) + CTP <=> diphosphate + CDP-diacylglycerol (1-16:0, 2-18:1)  (endoplasmic reticulum membrane)
   Genes: CDS1

342. PS synthase (1-16:0, 2-18:1), ER membrane, EC 2.7.8.8
   CDP-diacylglycerol (1-16:0, 2-18:1) + L-serine => H+ + CMP + phosphatidyl-L-serine (1-16:0, 2-18:1)  (endoplasmic reticulum membrane)
   Genes: CHO1

343. dihydroxyacetone phosphate acyltransferase (16:0), ER membrane, EC 2.3.1.15, 2.3.1.42
   palmitoyl-CoA + dihydroxyacetone phosphate => CoA + acylglycerone phosphate (16:0)  (endoplasmic reticulum membrane)
   Genes: SCT1 or GPT2

344. B-hydroxyacyl-CoA dehydratase (trans-octadec-2-enoyl-CoA), EC 4.2.1.134
   3-hydroxyoctadecanoyl-CoA <=> H2O + trans-octadec-2-enoyl-CoA  (endoplasmic reticulum membrane)
   Genes: PHS1

345. trans-2-enoyl-CoA reductase (n-C18:0CoA), EC 1.3.1.93
   H+ + NADPH + trans-octadec-2-enoyl-CoA => stearoyl-CoA + NADP(+)  (endoplasmic reticulum membrane)
   Genes: TSC13

346. elongase II or III (3-oxoicosanoyl-CoA), EC 2.3.1.199
   malonyl-CoA + H+ + stearoyl-CoA => CO2 + CoA + 3-oxoicosanoyl-CoA  (endoplasmic reticulum membrane)
   Genes: ELO3

347. glycerol-3-phosphate acyltransferase (18:0), ER membrane, EC 2.3.1.15, 2.3.1.42
   stearoyl-CoA + glycerol 3-phosphate => CoA + 1-acyl-sn-glycerol 3-phosphate (18:0)  (endoplasmic reticulum membrane)
   Genes: GPT2

348. 1-acyl-sn-glycerol-3-phosphate acyltransferase (1-18:0, 2-16:1), ER membrane, EC 2.3.1.23, 2.3.1.51
   palmitoleoyl-CoA(4-) + 1-acyl-sn-glycerol 3-phosphate (18:0) => CoA + phosphatidate (1-18:0, 2-16:1)  (endoplasmic reticulum membrane)
   Genes: ALE1

349. PA phosphatase (1-18:0, 2-16:1), ER membrane, EC 3.1.3.4
   H2O + phosphatidate (1-18:0, 2-16:1) => phosphate + diglyceride (1-18:0, 2-16:1)  (endoplasmic reticulum membrane)
   Genes: PAH1

350. ethanolaminephosphotransferase (1-18:0, 2-16:1), ER membrane, EC 2.7.8.1, 2.7.8.2
   diglyceride (1-18:0, 2-16:1) + CDP-ethanolamine => H+ + CMP + phosphatidylethanolamine (1-18:0, 2-16:1)  (endoplasmic reticulum membrane)
   Genes: EPT1

351. PE methyltransferase (1-18:0, 2-16:1), ER membrane, EC 2.1.1.17, 2.1.1.71
   S-adenosyl-L-methionine + phosphatidylethanolamine (1-18:0, 2-16:1) => H+ + S-adenosyl-L-homocysteine + phosphatidyl-N-methylethanolamine (1-18:0, 2-16:1)  (endoplasmic reticulum membrane)
   Genes: CHO2 or OPI3

352. phosphatidyl-N-methylethanolamine methyltransferase (1-18:0, 2-16:1), ER membrane, EC 2.1.1.17, 2.1.1.71
   S-adenosyl-L-methionine + phosphatidyl-N-methylethanolamine (1-18:0, 2-16:1) => H+ + S-adenosyl-L-homocysteine + phosphatidyl-N,N-dimethylethanolamine (1-18:0, 2-16:1)  (endoplasmic reticulum membrane)
   Genes: OPI3

353. phosphatidyl-N,N-dimethylethanolamine methyltransferase (1-18:0, 2-16:1), ER membrane, EC 2.1.1.17, 2.1.1.71
   S-adenosyl-L-methionine + phosphatidyl-N,N-dimethylethanolamine (1-18:0, 2-16:1) => H+ + S-adenosyl-L-homocysteine + phosphatidylcholine (1-18:0, 2-16:1)  (endoplasmic reticulum membrane)
   Genes: OPI3

354. cholinephosphotransferase (1-18:0, 2-16:1), ER membrane, EC 2.7.8.1, 2.7.8.2
   diglyceride (1-18:0, 2-16:1) + CDP-choline => H+ + CMP + phosphatidylcholine (1-18:0, 2-16:1)  (endoplasmic reticulum membrane)
   Genes: EPT1 or CPT1

355. CDP-diacylglycerol synthase (1-18:0, 2-16:1), ER membrane, EC 2.7.7.41
   H+ + phosphatidate (1-18:0, 2-16:1) + CTP <=> diphosphate + CDP-diacylglycerol (1-18:0, 2-16:1)  (endoplasmic reticulum membrane)
   Genes: CDS1

356. PS synthase (1-18:0, 2-16:1), ER membrane, EC 2.7.8.8
   CDP-diacylglycerol (1-18:0, 2-16:1) + L-serine => H+ + CMP + phosphatidyl-L-serine (1-18:0, 2-16:1)  (endoplasmic reticulum membrane)
   Genes: CHO1

357. 1-acyl-sn-glycerol-3-phosphate acyltransferase (1-18:0, 2-18:1), ER membrane, EC 2.3.1.23, 2.3.1.51
   oleoyl-CoA + 1-acyl-sn-glycerol 3-phosphate (18:0) => CoA + phosphatidate (1-18:0, 2-18:1)  (endoplasmic reticulum membrane)
   Genes: SLC1 or ALE1

358. PA phosphatase (1-18:0, 2-18:1), ER membrane, EC 3.1.3.4
   H2O + phosphatidate (1-18:0, 2-18:1) => phosphate + diglyceride (1-18:0, 2-18:1)  (endoplasmic reticulum membrane)
   Genes: PAH1

359. ethanolaminephosphotransferase (1-18:0, 2-18:1), ER membrane, EC 2.7.8.1, 2.7.8.2
   diglyceride (1-18:0, 2-18:1) + CDP-ethanolamine => H+ + CMP + phosphatidylethanolamine (1-18:0, 2-18:1)  (endoplasmic reticulum membrane)
   Genes: EPT1

360. PE methyltransferase (1-18:0, 2-18:1), ER membrane, EC 2.1.1.17, 2.1.1.71
   S-adenosyl-L-methionine + phosphatidylethanolamine (1-18:0, 2-18:1) => H+ + S-adenosyl-L-homocysteine + phosphatidyl-N-methylethanolamine (1-18:0, 2-18:1)  (endoplasmic reticulum membrane)
   Genes: CHO2 or OPI3

361. phosphatidyl-N-methylethanolamine methyltransferase (1-18:0, 2-18:1), ER membrane, EC 2.1.1.17, 2.1.1.71
   S-adenosyl-L-methionine + phosphatidyl-N-methylethanolamine (1-18:0, 2-18:1) => H+ + S-adenosyl-L-homocysteine + phosphatidyl-N,N-dimethylethanolamine (1-18:0, 2-18:1)  (endoplasmic reticulum membrane)
   Genes: OPI3

362. phosphatidyl-N,N-dimethylethanolamine methyltransferase (1-18:0, 2-18:1), ER membrane, EC 2.1.1.17, 2.1.1.71
   S-adenosyl-L-methionine + phosphatidyl-N,N-dimethylethanolamine (1-18:0, 2-18:1) => H+ + S-adenosyl-L-homocysteine + phosphatidylcholine (1-18:0, 2-18:1)  (endoplasmic reticulum membrane)
   Genes: OPI3

363. cholinephosphotransferase (1-18:0, 2-18:1), ER membrane, EC 2.7.8.1, 2.7.8.2
   diglyceride (1-18:0, 2-18:1) + CDP-choline => H+ + CMP + phosphatidylcholine (1-18:0, 2-18:1)  (endoplasmic reticulum membrane)
   Genes: EPT1 or CPT1

364. CDP-diacylglycerol synthase (1-18:0, 2-18:1), ER membrane, EC 2.7.7.41
   H+ + phosphatidate (1-18:0, 2-18:1) + CTP <=> diphosphate + CDP-diacylglycerol (1-18:0, 2-18:1)  (endoplasmic reticulum membrane)
   Genes: CDS1

365. PS synthase (1-18:0, 2-18:1), ER membrane, EC 2.7.8.8
   CDP-diacylglycerol (1-18:0, 2-18:1) + L-serine => H+ + CMP + phosphatidyl-L-serine (1-18:0, 2-18:1)  (endoplasmic reticulum membrane)
   Genes: CHO1

366. dihydroxyacetone phosphate acyltransferase (18:0), ER membrane, EC 2.3.1.15, 2.3.1.42
   stearoyl-CoA + dihydroxyacetone phosphate => CoA + acylglycerone phosphate (18:0)  (endoplasmic reticulum membrane)
   Genes: GPT2

367. B-hydroxyacyl-CoA dehydratase (trans-icos-2-enoyl-CoA), EC 4.2.1.134
   3-hydroxyicosanoyl-CoA <=> H2O + trans-icos-2-enoyl-CoA  (endoplasmic reticulum membrane)
   Genes: PHS1

368. trans-2-enoyl-CoA reductase (n-C20:0CoA), EC 1.3.1.93
   H+ + NADPH + trans-icos-2-enoyl-CoA => icosanoyl-CoA + NADP(+)  (endoplasmic reticulum membrane)
   Genes: TSC13

369. elongase II or III (3-oxodocosanoyl-CoA), EC 2.3.1.199
   malonyl-CoA + H+ + icosanoyl-CoA => CO2 + CoA + 3-oxodocosanoyl-CoA  (endoplasmic reticulum membrane)
   Genes: ELO3

370. B-hydroxyacyl-CoA dehydratase (trans-docos-2-enoyl-CoA), EC 4.2.1.134
   3-hydroxydocosanoyl-CoA <=> H2O + trans-docos-2-enoyl-CoA  (endoplasmic reticulum membrane)
   Genes: PHS1

371. trans-2-enoyl-CoA reductase (n-C22:0CoA), EC 1.3.1.93
   H+ + NADPH + trans-docos-2-enoyl-CoA => docosanoyl-CoA + NADP(+)  (endoplasmic reticulum membrane)
   Genes: TSC13

372. elongase II or III (3-oxotetracosanoyl-CoA), EC 2.3.1.199
   malonyl-CoA + H+ + docosanoyl-CoA => CO2 + CoA + 3-oxotetracosanoyl-CoA  (endoplasmic reticulum membrane)
   Genes: ELO3

373. B-hydroxyacyl-CoA dehydratase (trans-tetracos-2-enoyl-CoA), EC 4.2.1.134
   3-hydroxytetracosanoyl-CoA <=> H2O + trans-tetracos-2-enoyl-CoA  (endoplasmic reticulum membrane)
   Genes: PHS1

374. trans-2-enoyl-CoA reductase (n-C24:0CoA), EC 1.3.1.93
   H+ + NADPH + trans-tetracos-2-enoyl-CoA => tetracosanoyl-CoA + NADP(+)  (endoplasmic reticulum membrane)
   Genes: TSC13

375. elongase III (3-oxohexacosanoyl-CoA), EC 2.3.1.199
   malonyl-CoA + H+ + tetracosanoyl-CoA => CO2 + CoA + 3-oxohexacosanoyl-CoA  (endoplasmic reticulum membrane)
   Genes: ELO3

376. B-hydroxyacyl-CoA dehydratase (trans-hexacos-2-enoyl-CoA), EC 4.2.1.134
   (S)-3-hydroxyhexacosanoyl-CoA <=> H2O + trans-hexacos-2-enoyl-CoA  (endoplasmic reticulum membrane)
   Genes: PHS1

377. trans-2-enoyl-CoA reductase (n-C26:0CoA), EC 1.3.1.93
   H+ + NADPH + trans-hexacos-2-enoyl-CoA => NADP(+) + hexacosanoyl-CoA  (endoplasmic reticulum membrane)
   Genes: TSC13

378. peroxisomal acyl-CoA thioesterase (16:1), EC 3.1.2.2
   H2O + palmitoleoyl-CoA(4-) => CoA + H+ + palmitoleate  (peroxisome)
   Genes: TES1

379. peroxisomal acyl-CoA thioesterase (18:1), EC 3.1.2.2
   H2O + oleoyl-CoA => CoA + H+ + oleate  (peroxisome)
   Genes: TES1

380. acyl-CoA oxidase (palmitoleoyl-CoA), EC 1.3.3.6
   oxygen + palmitoleoyl-CoA(4-) => hydrogen peroxide + trans-2,cis-9-hexadecadienoyl-CoA  (peroxisome)
   Genes: POX1

381. acyl-CoA oxidase (oleoyl-CoA), EC 1.3.3.6
   oleoyl-CoA + oxygen => hydrogen peroxide + trans-2,cis-9-octadecadienoyl-CoA  (peroxisome)
   Genes: POX1

382. acetyl-CoA C-acyltransferase (acetyl-CoA), EC 2.3.1.16
   CoA + acetoacetyl-CoA => 2 acetyl-CoA  (peroxisome)
   Genes: POT1

383. acetyl-CoA C-acyltransferase (butanoyl-CoA), EC 2.3.1.16
   CoA + 3-oxohexanoyl-CoA => acetyl-CoA + butanoyl-CoA  (peroxisome)
   Genes: POT1

384. peroxisomal acyl-CoA thioesterase (4:0), EC 3.1.2.2
   H2O + butanoyl-CoA => CoA + H+ + butyrate  (peroxisome)
   Genes: TES1

385. acyl-CoA oxidase (butanoyl-CoA), EC 1.3.3.6
   oxygen + butanoyl-CoA => hydrogen peroxide + but-2-enoyl-CoA  (peroxisome)
   Genes: POX1

386. acetyl-CoA C-acyltransferase (hexanoyl-CoA), EC 2.3.1.16
   CoA + 3-oxooctanoyl-CoA => acetyl-CoA + hexanoyl-CoA  (peroxisome)
   Genes: POT1

387. peroxisomal acyl-CoA thioesterase (6:0), EC 3.1.2.2
   H2O + hexanoyl-CoA => CoA + H+ + hexanoate  (peroxisome)
   Genes: TES1

388. acyl-CoA oxidase (hexanoyl-CoA), EC 1.3.3.6
   oxygen + hexanoyl-CoA => hydrogen peroxide + trans-hex-2-enoyl-CoA  (peroxisome)
   Genes: POX1

389. acetyl-CoA C-acyltransferase (stearoyl-CoA), EC 2.3.1.16
   CoA + 3-oxoicosanoyl-CoA => acetyl-CoA + stearoyl-CoA  (peroxisome)
   Genes: POT1

390. acyl-CoA oxidase (octadecanoyl-CoA), EC 1.3.3.6
   oxygen + stearoyl-CoA => hydrogen peroxide + trans-octadec-2-enoyl-CoA  (peroxisome)
   Genes: POX1

391. peroxisomal acyl-CoA thioesterase, EC 3.1.2.2
   H2O + stearoyl-CoA => CoA + H+ + stearate  (peroxisome)
   Genes: TES1

392. acetyl-CoA C-acyltransferase (icosanoyl-CoA), EC 2.3.1.16
   CoA + 3-oxodocosanoyl-CoA => acetyl-CoA + icosanoyl-CoA  (peroxisome)
   Genes: POT1

393. acyl-CoA oxidase (icosanoyl-CoA), EC 1.3.3.6
   oxygen + icosanoyl-CoA => hydrogen peroxide + trans-icos-2-enoyl-CoA  (peroxisome)
   Genes: POX1

394. acetyl-CoA C-acyltransferase (docosanoyl-CoA), EC 2.3.1.16
   CoA + 3-oxotetracosanoyl-CoA => acetyl-CoA + docosanoyl-CoA  (peroxisome)
   Genes: POT1

395. acyl-CoA oxidase (docosanoyl-CoA), EC 1.3.3.6
   oxygen + docosanoyl-CoA => hydrogen peroxide + trans-docos-2-enoyl-CoA  (peroxisome)
   Genes: POX1

396. acetyl-CoA C-acyltransferase (cis-tetradec-7-enoyl-CoA), EC 2.3.1.16
   CoA + 3-oxo-cis-hexadec-9-enoyl-CoA => acetyl-CoA + cis-tetradec-7-enoyl-CoA  (peroxisome)
   Genes: POT1

397. acyl-CoA oxidase (cis-tetradec-7-enoyl-CoA), EC 1.3.3.6
   oxygen + cis-tetradec-7-enoyl-CoA => hydrogen peroxide + trans-2,cis-7-tetradecadienoyl-CoA  (peroxisome)
   Genes: POX1

398. acetyl-CoA C-acyltransferase (cis-dodec-5-enoyl-CoA), EC 2.3.1.16
   CoA + 3-oxo-cis-tetradec-7-enoyl-CoA => acetyl-CoA + cis-dodec-5-enoyl-CoA  (peroxisome)
   Genes: POT1

399. acyl-CoA oxidase (cis-dodec-5-enoyl-CoA), EC 1.3.3.6
   oxygen + cis-dodec-5-enoyl-CoA => hydrogen peroxide + trans-2,cis-5-dodecadienoyl-CoA  (peroxisome)
   Genes: POX1

400. acetyl-CoA C-acyltransferase (cis-dec-3-enoyl-CoA), EC 2.3.1.16
   CoA + 3-oxo-cis-dodec-5-enoyl-CoA => acetyl-CoA + cis-dec-3-enoyl-CoA  (peroxisome)
   Genes: POT1

401. acetyl-CoA C-acyltransferase (cis-hexadec-7-enoyl-CoA), EC 2.3.1.16
   CoA + 3-oxo-cis-octadec-9-enoyl-CoA => acetyl-CoA + cis-hexadec-7-enoyl-CoA  (peroxisome)
   Genes: POT1

402. acyl-CoA oxidase (cis-hexadec-7-enoyl-CoA), EC 1.3.3.6
   oxygen + cis-hexadec-7-enoyl-CoA => hydrogen peroxide + trans-2,cis-7-hexadecadienoyl-CoA  (peroxisome)
   Genes: POX1

403. acetyl-CoA C-acyltransferase (cis-tetradec-5-enoyl-CoA), EC 2.3.1.16
   CoA + 3-oxo-cis-hexadec-7-enoyl-CoA => acetyl-CoA + cis-tetradec-5-enoyl-CoA  (peroxisome)
   Genes: POT1

404. acyl-CoA oxidase (cis-tetradec-5-enoyl-CoA), EC 1.3.3.6
   oxygen + cis-tetradec-5-enoyl-CoA => hydrogen peroxide + trans-2,cis-5-tetradecadienoyl-CoA  (peroxisome)
   Genes: POX1

405. acetyl-CoA C-acyltransferase (cis-dodec-3-enoyl-CoA), EC 2.3.1.16
   CoA + 3-oxo-cis-tetradec-5-enoyl-CoA => acetyl-CoA + cis-dodec-3-enoyl-CoA  (peroxisome)
   Genes: POT1

406. glycerol-3-phosphate acyltransferase (16:1), ER membrane, EC 2.3.1.15, 2.3.1.42
   palmitoleoyl-CoA(4-) + glycerol 3-phosphate => CoA + 1-acyl-sn-glycerol 3-phosphate (16:1)  (endoplasmic reticulum membrane)
   Genes: SCT1 or GPT2

407. 1-acyl-sn-glycerol-3-phosphate acyltransferase (1-16:1, 2-16:1), ER membrane, EC 2.3.1.23, 2.3.1.51
   palmitoleoyl-CoA(4-) + 1-acyl-sn-glycerol 3-phosphate (16:1) => CoA + phosphatidate (1-16:1, 2-16:1)  (endoplasmic reticulum membrane)
   Genes: ALE1

408. PA phosphatase (1-16:1, 2-16:1), ER membrane, EC 3.1.3.4
   H2O + phosphatidate (1-16:1, 2-16:1) => phosphate + diglyceride (1-16:1, 2-16:1)  (endoplasmic reticulum membrane)
   Genes: PAH1

409. ethanolaminephosphotransferase (1-16:1, 2-16:1), ER membrane, EC 2.7.8.1, 2.7.8.2
   diglyceride (1-16:1, 2-16:1) + CDP-ethanolamine => H+ + CMP + phosphatidylethanolamine (1-16:1, 2-16:1)  (endoplasmic reticulum membrane)
   Genes: EPT1

410. PE methyltransferase (1-16:1, 2-16:1), ER membrane, EC 2.1.1.17, 2.1.1.71
   S-adenosyl-L-methionine + phosphatidylethanolamine (1-16:1, 2-16:1) => H+ + S-adenosyl-L-homocysteine + phosphatidyl-N-methylethanolamine (1-16:1, 2-16:1)  (endoplasmic reticulum membrane)
   Genes: CHO2 or OPI3

411. phosphatidyl-N-methylethanolamine methyltransferase (1-16:1, 2-16:1), ER membrane, EC 2.1.1.17, 2.1.1.71
   S-adenosyl-L-methionine + phosphatidyl-N-methylethanolamine (1-16:1, 2-16:1) => H+ + S-adenosyl-L-homocysteine + phosphatidyl-N,N-dimethylethanolamine (1-16:1, 2-16:1)  (endoplasmic reticulum membrane)
   Genes: OPI3

412. phosphatidyl-N,N-dimethylethanolamine methyltransferase (1-16:1, 2-16:1), ER membrane, EC 2.1.1.17, 2.1.1.71
   S-adenosyl-L-methionine + phosphatidyl-N,N-dimethylethanolamine (1-16:1, 2-16:1) => H+ + S-adenosyl-L-homocysteine + phosphatidylcholine (1-16:1, 2-16:1)  (endoplasmic reticulum membrane)
   Genes: OPI3

413. cholinephosphotransferase (1-16:1, 2-16:1), ER membrane, EC 2.7.8.1, 2.7.8.2
   diglyceride (1-16:1, 2-16:1) + CDP-choline => H+ + CMP + phosphatidylcholine (1-16:1, 2-16:1)  (endoplasmic reticulum membrane)
   Genes: EPT1 or CPT1

Subsystem: Biosynthesis of secondary metabolites